Lipopolysaccharide biosynthesis in Moraxella catarrhalis

Class: Bacterial outer membrane biogenesis. Proteins placed by automatic annotation (unreviewed entries).

Member: 3-deoxy-8-phosphooctulonate synthase (EC 2.5.1.55). Genes: kdsA (Q6Y838), kdsA (AO384_1472, A0A198UFT2)
  D-arabinose 5-phosphate + phosphoenolpyruvate + H2O = 3-deoxy-alpha-D-manno-2-octulosonate-8-phosphate + phosphate [RHEA:14053]
